Pathway: telmisartan pharmacodynamics pathway
Species: Mus musculus
Database: Rat Genome Database Pathway Ontology annotations
Description: The pathway of telmisartan-target interaction and of the biochemical or physiological responses to drug. The drug is an antagonist of the angiotensin II receptor type 1. Genetic variations can cause differences in the response of the organism to the drug.
Identifier: PW:0001798
Parent terms: is a telmisartan drug pathway
Evidence codes: ISO sequence orthology

Genes annotated directly: ISO from SMPDB (4):
Agtr1a, Ren1, Agt, Ace
